Regulon: Lus10013052.g targets
Species: Linum usitatissimum
Database: PlantRegMap
Method: promoter motif matches that lie in conserved elements or pass the FunTFBS conservation filter

Targets with a functional binding site (FunTFBS) (2):
Lus10021099.g, Lus10026274.g
